A KEGG organism pathway
Organism: Stackebrandtia nassauensis (Prokaryotes > Bacteria > Actinomycetota > Stackebrandtia)
Projected from a reference pathway through KEGG orthologs, so not all of it need apply to this organism.

[Genes]
  Snas_5400: single-strand binding protein [K03111]
  Snas_4668: single-strand binding protein/Primosomal replication protein n [K03111]
  Snas_0128: single-strand binding protein [K03111]
  Snas_0004: DNA replication and repair protein RecF [K03629]
  Snas_2040: DNA repair protein RecO [K03584]
  Snas_6148: recombination protein RecR [K06187]
  Snas_4183: recA protein [K03553]
  Snas_3769: DNA polymerase I [K02335; EC 2.7.7.7]
  Snas_3827: Holliday junction DNA helicase RuvA [K03550]
  Snas_3826: Holliday junction DNA helicase RuvB [K03551; EC 5.6.2.4]
  Snas_3828: crossover junction endodeoxyribonuclease RuvC [K01159; EC 3.1.21.10]
  Snas_2116: ATP-dependent DNA helicase RecG [K03655; EC 5.6.2.4]
  Snas_5053: DNA polymerase III, alpha subunit [K02337; EC 2.7.7.7]
  Snas_0002: DNA polymerase III, beta subunit [K02338; EC 2.7.7.7]
  Snas_6146: DNA polymerase III, subunits gamma and tau [K02343; EC 2.7.7.7]
  Snas_5468: DNA polymerase III, delta subunit [K02340; EC 2.7.7.7]
  Snas_0843: DNA polymerase III, delta prime subunit [K02341; EC 2.7.7.7]
  Snas_4390: DNA polymerase III, epsilon subunit [K02342; EC 2.7.7.7]
  Snas_2943: Exonuclease RNase T and DNA polymerase III [K02342; EC 2.7.7.7]
  Snas_5634: Exonuclease RNase T and DNA polymerase III [K02342; EC 2.7.7.7]
  Snas_2562: Primosomal protein N' (replication factor Y) - superfamily II helicase-like protein [K04066; EC 5.6.2.4]

The pathway described above: Homologous recombination - Stackebrandtia nassauensis
KEGG pathway sna03440
Class: Genetic Information Processing > Replication and repair
